L-lysine biosynthesis via DAP pathway in Anaerosporomusa subterranea

Class: Amino-acid biosynthesis. Proteins placed by automatic annotation (unreviewed entries).

Sub-pathway: (S)-tetrahydrodipicolinate from L-aspartate
Step 1 of 4: aspartate kinase (EC 2.7.2.4). Genes: AXX12_01870 (A0A154BSH4), AXX12_03025 (A0A154BT66)
  L-aspartate + ATP = 4-phospho-L-aspartate + ADP [RHEA:23776]
Step 2 of 4: aspartate-semialdehyde dehydrogenase (EC 1.2.1.11). Genes: asd (AXX12_03020, A0A154BT69)
  L-aspartate 4-semialdehyde + phosphate + NADP(+) = 4-phospho-L-aspartate + NADPH + H(+) [RHEA:24284]
Step 3 of 4: 4-hydroxy-tetrahydrodipicolinate synthase (EC 4.3.3.7). Genes: dapA (AXX12_11260, A0A154BP56), dapA (AXX12_06815, A0A154BRK0), dapA (AXX12_03030, A0A154BSZ2), dapA (AXX12_16875, A0A154BVJ8)
  L-aspartate 4-semialdehyde + pyruvate = (2S,4S)-4-hydroxy-2,3,4,5-tetrahydrodipicolinate + H2O + H(+) [RHEA:34171]
Step 4 of 4: 4-hydroxy-tetrahydrodipicolinate reductase (EC 1.17.1.8). Genes: dapB (AXX12_03015, A0A154BTG8)
  (S)-2,3,4,5-tetrahydrodipicolinate + NAD(+) + H2O = (2S,4S)-4-hydroxy-2,3,4,5-tetrahydrodipicolinate + NADH + H(+) [RHEA:35323]
  (S)-2,3,4,5-tetrahydrodipicolinate + NADP(+) + H2O = (2S,4S)-4-hydroxy-2,3,4,5-tetrahydrodipicolinate + NADPH + H(+) [RHEA:35331]

Sub-pathway: DL-2,6-diaminopimelate from (S)-tetrahydrodipicolinate
Step 1 of 1: diaminopimelate dehydrogenase (EC 1.4.1.16). Genes: AXX12_00360 (A0A154BVI6)
  meso-2,6-diaminopimelate + NADP(+) + H2O = (S)-2-amino-6-oxoheptanedioate + NH4(+) + NADPH + H(+) [RHEA:13561]

Sub-pathway: LL-2,6-diaminopimelate from (S)-tetrahydrodipicolinate (aminotransferase route)
Step 1 of 1: LL-diaminopimelate aminotransferase (EC 2.6.1.83). Genes: AXX12_13565 (A0A154BMQ8)
  (2S,6S)-2,6-diaminopimelate + 2-oxoglutarate = (S)-2,3,4,5-tetrahydrodipicolinate + L-glutamate + H2O + H(+) [RHEA:23988]

Sub-pathway: DL-2,6-diaminopimelate from LL-2,6-diaminopimelate
Step 1 of 1: diaminopimelate epimerase (EC 5.1.1.7). Genes: dapF (AXX12_06425, A0A154BQ60), dapF (AXX12_03545, A0A154BTS1)
  (2S,6S)-2,6-diaminopimelate = meso-2,6-diaminopimelate [RHEA:15393]

Sub-pathway: L-lysine from DL-2,6-diaminopimelate
Step 1 of 1: diaminopimelate decarboxylase (EC 4.1.1.20). Genes: lysA (AXX12_01255, A0A154BW73)
  meso-2,6-diaminopimelate + H(+) = L-lysine + CO2 [RHEA:15101]
